Lipoprotein biosynthesis (signal peptide cleavage) in Mogibacterium timidum

Class: Protein modification. Proteins placed by automatic annotation (unreviewed entries).

Other members. Genes: lspA (HW270_04905, A0A7Y9B101)
